Regulon: Phvul.008G122100 targets
Species: Phaseolus vulgaris
Database: PlantRegMap
Method: promoter motif matches that lie in conserved elements or pass the FunTFBS conservation filter

Targets with a functional binding site (FunTFBS) (16):
Phvul.001G074900, Phvul.001G183900, Phvul.002G181700, Phvul.004G116300, Phvul.005G003100, Phvul.005G094200, Phvul.006G087500, Phvul.006G173200, Phvul.006G210700, Phvul.007G190300, Phvul.008G244200, Phvul.009G051600, Phvul.011G048900, Phvul.011G112500, Phvul.011G128000, Phvul.011G134500

Targets with a motif in a conserved element (132):
Phvul.008G020100, Phvul.007G012600, Phvul.007G116100, Phvul.009G153300, Phvul.001G106800, Phvul.009G173700, Phvul.004G072500, Phvul.001G202000, Phvul.009G155000, Phvul.008G114500, Phvul.010G091700, Phvul.001G028700, Phvul.006G114800, Phvul.011G116500, Phvul.004G171100, Phvul.004G145300, Phvul.005G119500, Phvul.010G007700, Phvul.009G026900, Phvul.009G156300, Phvul.010G022200, Phvul.010G059100, Phvul.009G262500, Phvul.011G165800, Phvul.006G188800,
Phvul.004G022300, Phvul.002G170400, Phvul.002G246100, Phvul.007G190700, Phvul.003G061600, Phvul.001G136100, Phvul.011G164100, Phvul.003G172400, Phvul.008G076200, Phvul.009G062700, Phvul.009G209700, Phvul.001G236700, Phvul.003G016300, Phvul.002G264300, Phvul.010G126200, Phvul.010G121400, Phvul.001G050200, Phvul.007G084600, Phvul.010G127500, Phvul.003G062400, Phvul.005G052100, Phvul.007G109500, Phvul.002G284700, Phvul.008G254100, Phvul.001G163100,
Phvul.006G079300, Phvul.002G315000, Phvul.010G108700, Phvul.011G072500, Phvul.001G246300, Phvul.001G223600, Phvul.011G216700, Phvul.008G275000, Phvul.004G120500, Phvul.004G146600, Phvul.003G013000, Phvul.001G234900, Phvul.008G239000, Phvul.003G194300, Phvul.002G185400, Phvul.002G272800, Phvul.007G184800, Phvul.009G038000, Phvul.003G130600, Phvul.010G146100, Phvul.001G156600, Phvul.009G046400, Phvul.006G114100, Phvul.008G001200, Phvul.007G184300,
Phvul.003G192800, Phvul.001G073700, Phvul.002G084100, Phvul.006G038900, Phvul.008G122100, Phvul.009G170800, Phvul.005G061300, Phvul.010G070200, Phvul.009G106800, Phvul.003G146800, Phvul.011G029500, Phvul.006G203500, Phvul.009G148300, Phvul.007G129500, Phvul.003G065200, Phvul.004G138800, Phvul.002G211100, Phvul.008G171800, Phvul.001G143200, Phvul.008G057400, Phvul.009G038300, Phvul.010G157900, Phvul.001G215900, Phvul.008G152600, Phvul.009G164000,
Phvul.003G010900, Phvul.004G037400, Phvul.003G186800, Phvul.009G069800, Phvul.008G281100, Phvul.006G129300, Phvul.007G054700, Phvul.006G093100, Phvul.003G288500, Phvul.003G186700, Phvul.010G110500, Phvul.004G023100, Phvul.002G182400, Phvul.010G113800, Phvul.002G211300, Phvul.002G089400, Phvul.007G269500, Phvul.003G188000, Phvul.006G015000, Phvul.007G190100, Phvul.002G082900, Phvul.002G070700, Phvul.010G114900, Phvul.009G130000, Phvul.006G147500,
Phvul.006G093600, Phvul.009G110600, Phvul.007G174800, Phvul.007G122700, Phvul.001G077500, Phvul.003G074300, Phvul.007G179400
